Gut microbiome atlas model msp_1100: Glycolysis / Gluconeogenesis
Organism: unclassified Clostridiales 5 (metagenomic species pangenome msp_1100)
16 reactions.
The model file names no subsystems; reactions are grouped by the subsystem or pathway that their identifiers have in BiGG, VMH, KEGG or MetaCyc, so a group may be only a fragment of its pathway.

1. ATP:oxaloacetate carboxy-lyase (transphosphorylating) (rxn00247), EC 4.1.1.49
   ATP + Oxaloacetate + H+ => ADP + CO2 + Phosphoenolpyruvate  (cytosol)

2. ATP:pyruvate O2-phosphotransferase (rxn00148), EC 2.7.1.40
   ADP + Phosphoenolpyruvate => ATP + Pyruvate  (cytosol)

3. pyruvate:thiamin diphosphate acetaldehydetransferase (rxn00011), EC 1.2.4.1, 2.2.1.6, 4.1.1.1
   Pyruvate + TPP + H+ => CO2 + 2-Hydroxyethyl-ThPP  (cytosol)

4. 2-(alpha-Hydroxyethyl)thiamine diphosphate:lipoamide (rxn02342), EC 1.2.4.1
   Lipoamide + 2-Hydroxyethyl-ThPP => TPP + S-Acetyldihydrolipoamide  (cytosol)

5. acetyl-CoA:enzyme N6-(dihydrolipoyl)lysine S-acetyltransferase (rxn01871), EC 2.3.1.12
   Acetyl-CoA + Dihydrolipoamide <=> CoA + S-Acetyldihydrolipoamide  (cytosol)

6. (S)-Lactate:NAD+ oxidoreductase (rxn00499), EC 1.1.1.27
   NADH + Pyruvate + H+ => NAD + L-Lactate  (cytosol)

7. pyruvate:ferredoxin 2-oxidoreductase (CoA-acetylating) (rxn13974), EC 1.2.7.1
   CoA + Pyruvate + 2 Oxidizedferredoxin => CO2 + Acetyl-CoA + 2 H+ + 2 Reducedferredoxin  (cytosol)

8. 2-Phospho-D-glycerate hydro-lyase (rxn00459), EC 4.2.1.11
   2-Phospho-D-glycerate <=> H2O + Phosphoenolpyruvate  (cytosol)

9. Ethanol:NAD+ oxidoreductase (rxn00543), EC 1.1.1.1, 1.1.1.71
   NAD + Ethanol <=> NADH + H+ + Acetaldehyde  (cytosol)

10. alpha-D-Glucose 1-phosphate 1,6-phosphomutase (rxn00704), EC 5.4.2.2, 5.4.2.5
   Glucose-1-phosphate <=> D-glucose-6-phosphate  (cytosol)

11. alpha-D-Glucose 6-phosphate ketol-isomerase (rxn01977), EC 5.1.3.15, 5.3.1.9
   D-glucose-6-phosphate <=> beta-D-Glucose 6-phosphate  (cytosol)

12. beta-D-Glucose 6-phosphate ketol-isomerase (rxn02380), EC 5.3.1.9
   beta-D-Glucose 6-phosphate <=> D-fructose-6-phosphate  (cytosol)

13. D-Glyceraldehyde-3-phosphate ketol-isomerase (rxn00747), EC 5.3.1.1
   Glyceraldehyde3-phosphate <=> Glycerone-phosphate  (cytosol)

14. D-Glyceraldehyde-3-phosphate:NAD+ oxidoreductase(phosphorylating) (rxn00781), EC 1.2.1.12, 1.2.1.13, 1.2.1.59
   NAD + Phosphate + Glyceraldehyde3-phosphate <=> NADH + 1,3-Bisphospho-D-glycerate  (cytosol)

15. ATP:3-phospho-D-glycerate 1-phosphotransferase (rxn01100), EC 2.7.2.3
   ADP + 1,3-Bisphospho-D-glycerate => ATP + H+ + 3-Phosphoglycerate  (cytosol)

16. 2-Phospho-D-glycerate 2,3-phosphomutase (rxn01106), EC 5.4.2.1, 5.4.2.4
   2-Phospho-D-glycerate <=> 3-Phosphoglycerate  (cytosol)